Shigellosis - Pantoea rwandensis
KEGG pathway kln05131
Organism: Pantoea rwandensis (Prokaryotes > Bacteria > Enterobacteria > Pantoea)
Projected from a reference pathway through KEGG orthologs, so not all of it need apply to this organism.
Class: Human Diseases > Infectious disease: bacterial

## Genes
- LH22_10765: flagellin [K02406]
- LH22_06550: hypothetical protein [K07345]
